MapMan bin: Multi-process regulation > phosphatidylinositol and inositol phosphate system > biosynthesis > inositol phosphate kinase activities > inositol pentakisphosphate kinase (IPK1)
Species: Digitaria exilis
Database: MapMan bin assignment (PLAZA 5.0)
Identifier: 27.5.1.5.1
Parent bin: Multi-process regulation > phosphatidylinositol and inositol phosphate system > biosynthesis > inositol phosphate kinase activities

Genes assigned to this bin (2):
- Dexi7A01G0021790
- Dexi7B01G0022440
